Pathway: DNA replication - Paenibacillus roseipurpureus
KEGG pathway proo03030
Organism: Paenibacillus roseipurpureus (Prokaryotes > Bacteria > Bacilli > Paenibacillus)
Projected from a reference pathway through KEGG orthologs, so not all of it need apply to this organism.
Class: Genetic Information Processing > Replication and repair

A complex network of interacting proteins and enzymes is required for DNA replication. Generally, DNA replication follows a multistep enzymatic pathway. At the DNA replication fork, a DNA helicase (DnaB or MCM complex) precedes the DNA synthetic machinery and unwinds the duplex parental DNA in cooperation with the SSB or RPA. On the leading strand, replication occurs continuously in a 5 to 3 direction, whereas on the lagging strand, DNA replication occurs discontinuously by synthesis and joining of short Okazaki fragments. In prokaryotes, the leading strand replication apparatus consists of a DNA polymerase (pol III core), a sliding clamp (beta), and a clamp loader (gamma delta complex). The DNA primase (DnaG) is needed to form RNA primers. Normally, during replication of the lagging-strand DNA template, an RNA primer is removed either by an RNase H or by the 5 to 3 exonuclease activity of DNA pol I, and the DNA ligase joins the Okazaki fragments. In eukaryotes, three DNA polymerases (alpha, delta, and epsilon) have been identified. DNA primase forms a permanent complex with DNA polymerase alpha. PCNA and RFC function as a clamp and a clamp loader. FEN 1 and RNase H1 remove the RNA from the Okazaki fragments and DNA ligase I joins the DNA.

## Genes
- MJB10_19895: DNA polymerase III subunit alpha [K02337; EC 2.7.7.7]
- MJB10_11510: PolC-type DNA polymerase III [K03763; EC 2.7.7.7]
- dnaX (MJB10_25195): (GenBank) DNA polymerase III subunit gamma/tau [K02343; EC 2.7.7.7]
- holB (MJB10_00885): (GenBank) DNA polymerase III subunit delta' [K02341; EC 2.7.7.7]
- holA (MJB10_09725): (GenBank) DNA polymerase III subunit delta [K02340; EC 2.7.7.7]
- dnaN (MJB10_00010): (GenBank) DNA polymerase III subunit beta [K02338; EC 2.7.7.7]
- dnaB (MJB10_26485): (GenBank) replicative DNA helicase [K02314; EC 5.6.2.3]
- dnaG (MJB10_09970): (GenBank) DNA primase [K02316; EC 2.7.7.101]
- ssb (MJB10_26520): (GenBank) single-stranded DNA-binding protein [K03111]
- MJB10_11210: ribonuclease HII [K03470; EC 3.1.26.4]
- polA (MJB10_19515): (GenBank) DNA polymerase I [K02335; EC 2.7.7.7]
- ligA (MJB10_00825): (GenBank) NAD-dependent DNA ligase LigA [K01972; EC 6.5.1.2]
